One subsystem of Haecon_GEMv09 (haecon-GEM), a genome-scale metabolic model of Haemonchus contortus: 393 reactions and 41 genes (part 1 of 2).

reaction | equation | compartment | EC | gene rule | PMID
Transport into the Mitochondria (Carnitine) | ocosatetraenoylcarnitine [cytosol] ⇌ ocosatetraenoylcarnitine [mitochondria] | several | - | V3C99_009636 | -
Aldehyde Dehydrogenase (Pristanal, NAD) | H2O + NAD+ + 2(S)-pristanal → 2 H+ + NADH + pristanic acid | cytosol | - | V3C99_016653 | -
MAR03390 | ATP + CoA + pristanic acid → AMP + PPi + (2R)-pristanoyl-CoA | cytosol | 1.14.13.30 | - | -
Transport into the Mitochondria (Carnitine) | eicosanoylcarnitine [cytosol] ⇌ eicosanoylcarnitine [mitochondria] | several | - | V3C99_009636 | -
C160 Transport into the Mitochondria | L-palmitoylcarnitine [cytosol] ⇌ L-palmitoylcarnitine [mitochondria] | several | - | V3C99_009636 | -
C161 Transport into the Mitochondria | palmitoleoyl-carnitine [cytosol] ⇌ palmitoleoyl-carnitine [mitochondria] | several | 2.3.1.21 | V3C99_009636 | -
C180 Transport into the Mitochondria | stearoylcarnitine [cytosol] ⇌ stearoylcarnitine [mitochondria] | several | - | V3C99_009636 | -
Arachidonic Acid Transport into the Mitochondria | arachidonyl-carnitine [cytosol] ⇌ arachidonyl-carnitine [mitochondria] | several | - | V3C99_009636 | -
C226 Transport into the Mitochondria | docosahexaenoylcarnitine [cytosol] ⇌ docosahexaenoylcarnitine [mitochondria] | several | - | - | -
Transport into the Mitochondria (Carnitine) | (7Z,10Z,13Z,16Z,19Z)-docosapentaenoylcarnitine [cytosol] ⇌ (7Z,10Z,13Z,16Z,19Z)-docosapentaenoylcarnitine [mitochondria] | several | - | V3C99_009636 | -
Transport into the Mitochondria (Carnitine) | (4Z,7Z,10Z,13Z,16Z)-docosapentaenoylcarnitine [cytosol] ⇌ (4Z,7Z,10Z,13Z,16Z)-docosapentaenoylcarnitine [mitochondria] | several | 3.5.4.12 | V3C99_009636 | -
Transport into the Mitochondria (Carnitine) | eicosatrienoylcarnitine [cytosol] ⇌ eicosatrienoylcarnitine [mitochondria] | several | - | V3C99_009636 | -
Transport of 2, 6 Dimethylheptanoyl Carnitine, Mitochondrial | 2,6-dimethylheptanoyl-carnitine [cytosol] ⇌ 2,6-dimethylheptanoyl-carnitine [mitochondria] | several | 2.5.1.1 | - | -
4, 8 Dimethylnonanoyl Carnitine Transport, Mitochondrial | 4,8-dimethylnonanoylcarnitine [cytosol] ⇌ 4,8-dimethylnonanoylcarnitine [mitochondria] | several | 2.3.1.21 | - | -
Transport of 8Z,11Z,14Z,17Z-Eicosatetraenoylcarnitine, Mitochondrial | (8Z,11Z,14Z,17Z)-eicosatetraenoylcarnitine [cytosol] ⇌ (8Z,11Z,14Z,17Z)-eicosatetraenoylcarnitine [mitochondria] | several | - | V3C99_009636 | -
Fatty-Acyl-Acp Hydrolase | H2O + Linoleic Acid ACP (All Cis) ⇌ [ACP] + H+ + linoleate | cytosol | 3.1.2.14 | - | -
Fatty-Acyl-Acp Hydrolase | H2O + Linoelaidic Acid ACP (All Trans) ⇌ (6Z,9Z)-octadecadienoic acid + [ACP] + H+ | cytosol | 3.1.2.14 | - | -
Fatty-Acid- Coenzyme A Ligase | ATP + CoA + elaidate → (2E)-octadecenoyl-CoA + AMP + PPi | cytosol | 6.2.1.3 | V3C99_008910 | -
Carnitine O-Palmitoyltransferase | (2E)-octadecenoyl-CoA + L-carnitine ⇌ (9E)-octadecenoylcarnitine + CoA | cytosol | 2.3.1.21 | V3C99_010763 | -
Transport of (9E)-Octadecenoylcarnitine, Mitochondrial | (9E)-octadecenoylcarnitine [cytosol] ⇌ (9E)-octadecenoylcarnitine [mitochondria] | several | 2.3.1.21 | V3C99_009636 | -
Beta Oxidation of Long Chain Fatty Acid | 5 CoA + 2 FAD + gamma-linolenoyl-CoA + 5 H2O + 5 NAD+ → 5 acetyl-CoA + 2 FADH2 + 5 H+ + 5 NADH + octanoyl-CoA | peroxisome | 4.2.1.74 | ((V3C99_009513 or V3C99_009514) and V3C99_011642) or ((V3C99_009513 or V3C99_009514) and V3C99_013974) | -
Fatty Acid Beta Oxidation (C8->C6), Peroxisomal | CoA + FAD + H2O + NAD+ + octanoyl-CoA → acetyl-CoA + FADH2 + H+ + hexanoyl-CoA + NADH | peroxisome | - | (V3C99_009513 or V3C99_009514) and V3C99_011642 and V3C99_013974 | -
Fatty Acid Beta Oxidation (C6->C4), Peroxisomal | CoA + FAD + H2O + hexanoyl-CoA + NAD+ → acetyl-CoA + butyryl-CoA + FADH2 + H+ + NADH | peroxisome | - | (V3C99_009513 or V3C99_009514) and V3C99_011642 and V3C99_013974 | -
Hexanoyl-CoA hydrolase, Peroxisome | H2O + hexanoyl-CoA → CoA + H+ + hexanoic acid | peroxisome | - | V3C99_015552 | -
Beta Oxidation of Long Chain Fatty Acid | (15Z)-tetracosenoyl-CoA + 3 CoA + 3 FAD + 3 H2O + 3 NAD+ → 3 acetyl-CoA + 3 FADH2 + 3 H+ + 3 NADH + oleoyl-CoA | peroxisome | 4.2.1.74 | ((V3C99_009513 or V3C99_009514) and V3C99_011642) or ((V3C99_009513 or V3C99_009514) and V3C99_013974) | -
Beta Oxidation of Long Chain Fatty Acid | (9Z,12Z,15Z,18Z)-tetracosatetraenoyl-CoA + CoA + FAD + H2O + NAD+ → acetyl-CoA + FADH2 + H+ + NADH + (7Z,10Z,13Z,16Z)-docosatetraenoyl-CoA | peroxisome | 4.2.1.74 | ((V3C99_009513 or V3C99_009514) and V3C99_011642) or ((V3C99_009513 or V3C99_009514) and V3C99_013974) | -
Beta Oxidation of Long Chain Fatty Acid | CoA + FAD + H2O + NAD+ + (7Z,10Z,13Z,16Z)-docosatetraenoyl-CoA → acetyl-CoA + arachidonyl-CoA + FADH2 + H+ + NADH | peroxisome | 4.2.1.74 | ((V3C99_009513 or V3C99_009514) and V3C99_011642) or ((V3C99_009513 or V3C99_009514) and V3C99_013974) | -
Palmitoyl Coenzyme A:L-Carnitine O-Palmitoyltransferase | arachidonyl-CoA + L-carnitine → CoA + arachidonyl-carnitine | peroxisome | 2.3.1.21 | V3C99_010763 | -
Peroxisomal Acyl Coenzyme A Thioesterase | H2O + (7Z,10Z,13Z,16Z)-docosatetraenoyl-CoA → CoA + H+ + adrenic acid | peroxisome | 4.1.1.65 | V3C99_017659 | -
Beta Oxidation of Long Chain Fatty Acid | (9Z,12Z,15Z,18Z,21Z)-tetracosapentaenoyl-CoA + CoA + FAD + H2O + NAD+ → acetyl-CoA + FADH2 + H+ + NADH + (7Z,10Z,13Z,16Z,19Z)-docosapentaenoyl-CoA | peroxisome | 4.2.1.74 | ((V3C99_009513 or V3C99_009514) and V3C99_011642) or ((V3C99_009513 or V3C99_009514) and V3C99_013974) | -
Beta Oxidation of Long Chain Fatty Acid | (6Z,9Z,12Z,15Z,18Z)-tetracosapentaenoyl-CoA + CoA + FAD + H2O + NAD+ → (4Z,7Z,10Z,13Z,16Z)-docosapentaenoyl-CoA + acetyl-CoA + FADH2 + H+ + NADH | peroxisome | 4.2.1.74 | ((V3C99_009513 or V3C99_009514) and V3C99_011642) or ((V3C99_009513 or V3C99_009514) and V3C99_013974) | -
Beta Oxidation of Long Chain Fatty Acid | (4Z,7Z,10Z,13Z,16Z)-docosapentaenoyl-CoA + CoA + FAD + H2O + NAD+ → acetyl-CoA + FADH2 + H+ + NADH + (5Z,8Z,11Z,14Z,17Z)-eicosapentaenoyl-CoA | peroxisome | 4.2.1.74 | ((V3C99_009513 or V3C99_009514) and V3C99_011642) or ((V3C99_009513 or V3C99_009514) and V3C99_013974) | -
Beta Oxidation of Long Chain Fatty Acid | CoA + H2O + NAD+ + (5Z,8Z,11Z,14Z,17Z)-eicosapentaenoyl-CoA → acetyl-CoA + H+ + NADH + (6Z,9Z,12Z,15Z)-octadecatetraenoyl-CoA | peroxisome | 4.2.1.74 | ((V3C99_009513 or V3C99_009514) and V3C99_013974) or ((V3C99_009513 or V3C99_009514) and V3C99_011642) | -
Beta Oxidation of Long Chain Fatty Acid | 5 CoA + FAD + 5 H2O + 5 NAD+ + (6Z,9Z,12Z,15Z)-octadecatetraenoyl-CoA → 5 acetyl-CoA + FADH2 + 5 H+ + 5 NADH + octanoyl-CoA | peroxisome | 4.2.1.74 | ((V3C99_009513 or V3C99_009514) and V3C99_011642) or ((V3C99_009513 or V3C99_009514) and V3C99_013974) | -
Fatty Acid Beta Oxidation (C18:4->C16:4), Peroxisomal | CoA + FAD + H2O + NAD+ + (6Z,9Z,12Z,15Z)-octadecatetraenoyl-CoA → acetyl-CoA + FADH2 + H+ + NADH + 4,7,10,13-Hexadecatetraenoyl Coenzyme A | peroxisome | - | (V3C99_009513 or V3C99_009514) and V3C99_011642 and V3C99_013974 | -
Fatty Acid Beta Oxidation (C16:4->C16:5), Peroxisomal | FAD + 4,7,10,13-Hexadecatetraenoyl Coenzyme A → FADH2 + 2,4,7,10,13-Hexadecapentaenoyl Coenzyme A | peroxisome | - | V3C99_009513 or V3C99_009514 | -
Fatty Acid Beta Oxidation (C22:5->C22:6), Peroxisomal | (4Z,7Z,10Z,13Z,16Z)-docosapentaenoyl-CoA + FAD → FADH2 + 2,4,7,10,13,16-Docosahexenoyl Coenzyme A | peroxisome | - | V3C99_009513 or V3C99_009514 | -
Beta Oxidation of Long Chain Fatty Acid | (6Z,9Z,12Z,15Z,18Z,21Z)-tetracosahexaenoyl-CoA + CoA + FAD + H2O + NAD+ → (4Z,7Z,10Z,13Z,16Z,19Z)-docosahexaenoyl-CoA + acetyl-CoA + FADH2 + H+ + NADH | peroxisome | 4.2.1.74 | ((V3C99_009513 or V3C99_009514) and V3C99_011642) or ((V3C99_009513 or V3C99_009514) and V3C99_013974) | -
Beta Oxidation of Long Chain Fatty Acid | (4Z,7Z,10Z,13Z,16Z,19Z)-docosahexaenoyl-CoA + CoA + H2O + NAD+ → acetyl-CoA + H+ + NADH + (5Z,8Z,11Z,14Z,17Z)-eicosapentaenoyl-CoA | peroxisome | 4.2.1.74 | ((V3C99_009513 or V3C99_009514) and V3C99_011642) or ((V3C99_009513 or V3C99_009514) and V3C99_013974) | -
Beta Oxidation of Long Chain Fatty Acid | CoA + FAD + H2O + hexacosanoyl-CoA + NAD+ → acetyl-CoA + FADH2 + H+ + NADH + tetracosanoyl-CoA | peroxisome | 4.2.1.74 | ((V3C99_009513 or V3C99_009514) and V3C99_011642) or ((V3C99_009513 or V3C99_009514) and V3C99_013974) | -
Beta Oxidation of Long Chain Fatty Acid | 2 CoA + 2 FAD + 2 H2O + 2 NAD+ + tetracosanoyl-CoA → 2 acetyl-CoA + eicosanoyl-CoA + 2 FADH2 + 2 H+ + 2 NADH | peroxisome | 4.2.1.74 | ((V3C99_009513 or V3C99_009514) and V3C99_011642) or ((V3C99_009513 or V3C99_009514) and V3C99_013974) | -
Beta Oxidation of Long Chain Fatty Acid | CoA + eicosanoyl-CoA + FAD + H2O + NAD+ → acetyl-CoA + FADH2 + H+ + NADH + stearoyl-CoA | peroxisome | 4.2.1.74 | ((V3C99_009513 or V3C99_009514) and V3C99_011642) or ((V3C99_009513 or V3C99_009514) and V3C99_013974) | -
Beta Oxidation of Long Chain Fatty Acid | CoA + FAD + H2O + NAD+ + stearoyl-CoA → acetyl-CoA + FADH2 + H+ + NADH + palmitoyl-CoA | peroxisome | 2.3.1.16 | ((V3C99_009513 or V3C99_009514) and V3C99_011642) or ((V3C99_009513 or V3C99_009514) and V3C99_013974) | -
Beta Oxidation of Long Chain Fatty Acid | 4 CoA + 4 FAD + 4 H2O + 4 NAD+ + palmitoyl-CoA → 4 acetyl-CoA + 4 FADH2 + 4 H+ + 4 NADH + octanoyl-CoA | peroxisome | 4.2.1.74 | ((V3C99_009513 or V3C99_009514) and V3C99_011642) or ((V3C99_009513 or V3C99_009514) and V3C99_013974) | -
Palmitoyl Coenzyme A:L-Carnitine O-Palmitoyltransferase | L-carnitine + palmitoyl-CoA ⇌ CoA + L-palmitoylcarnitine | peroxisome | 2.3.1.21 | V3C99_010763 | -
Fatty Acid Beta Oxidation (C16->C14), Peroxisomal | CoA + FAD + H2O + NAD+ + palmitoyl-CoA → acetyl-CoA + FADH2 + H+ + myristoyl-CoA + NADH | peroxisome | - | (V3C99_009513 or V3C99_009514) and V3C99_011642 and V3C99_013974 | -
Fatty Acid Beta Oxidation (C14->C12), Peroxisomal | CoA + FAD + H2O + myristoyl-CoA + NAD+ → acetyl-CoA + FADH2 + H+ + lauroyl-CoA + NADH | peroxisome | - | (V3C99_009513 or V3C99_009514) and V3C99_011642 and V3C99_013974 | -
Fatty Acid Beta Oxidation (C12->C10), Peroxisomal | CoA + FAD + H2O + lauroyl-CoA + NAD+ → acetyl-CoA + decanoyl-CoA + FADH2 + H+ + NADH | peroxisome | - | (V3C99_009513 or V3C99_009514) and V3C99_011642 and V3C99_013974 | -
Fatty Acid Beta Oxidation (C10->C8), Peroxisomal | CoA + decanoyl-CoA + FAD + H2O + NAD+ → acetyl-CoA + FADH2 + H+ + NADH + octanoyl-CoA | peroxisome | - | (V3C99_009513 or V3C99_009514) and V3C99_011642 and V3C99_013974 | -
Fatty Acid Beta Oxidation (C24->C22), Peroxisomal | CoA + FAD + H2O + NAD+ + tetracosanoyl-CoA → acetyl-CoA + docosanoyl-CoA + FADH2 + H+ + NADH | peroxisome | - | (V3C99_009513 or V3C99_009514) and V3C99_011642 and V3C99_013974 | -
Fatty Acid Beta Oxidation (C22->C20), Peroxisomal | CoA + docosanoyl-CoA + FAD + H2O + NAD+ → acetyl-CoA + eicosanoyl-CoA + FADH2 + H+ + NADH | peroxisome | - | (V3C99_009513 or V3C99_009514) and V3C99_011642 and V3C99_013974 | -
Transport into the Mitochondria (Carnitine) | hexacosanoylcarnitine [cytosol] ⇌ hexacosanoylcarnitine [mitochondria] | several | - | V3C99_009636 | -
Heptadecanoate Transport into the Mitochondria | heptadecanoylcarnitine [cytosol] ⇌ heptadecanoylcarnitine [mitochondria] | several | 1.1.1.88 | V3C99_009636 | -
Lecithin-Cholesterol Acyltransferase | cholesterol + PC-LD pool → cholesterol-ester pool + 2-lysolecithin pool | extracellular | 2.3.1.43 | V3C99_006487 | -
Transport into the Mitochondria (Carnitine) | tetracosanoylcarnitine [cytosol] ⇌ tetracosanoylcarnitine [mitochondria] | several | - | V3C99_009636 | -
Transport into the Mitochondria (Carnitine) | (6Z,9Z)-octadecadienoylcarnitine [cytosol] ⇌ (6Z,9Z)-octadecadienoylcarnitine [mitochondria] | several | 4.4.1.5 | V3C99_009636 | -
Transport into the Mitochondria (Carnitine) | linoleic-carnitine [cytosol] ⇌ linoleic-carnitine [mitochondria] | several | - | V3C99_009636 | -
Transport into the Mitochondria (Carnitine) | gamma-linolenoylcarnitine [cytosol] ⇌ gamma-linolenoylcarnitine [mitochondria] | several | - | V3C99_009636 | -
Malonyl Coenzyme A-Acp Transacylase, Mitochondrial | malonyl-CoA + [ACP] ⇌ CoA + malonyl-[ACP] | mitochondria | 2.3.1.39 | V3C99_012063 | -
Transport into the Mitochondria (Carnitine) | (15Z)-tetracosenoylcarnitine [cytosol] ⇌ (15Z)-tetracosenoylcarnitine [mitochondria] | several | 1.14.13.39 | V3C99_009636 | -
Transport into the Cytosol from Peroxisome (Carnitine) | O-propanoylcarnitine [peroxisome] → O-propanoylcarnitine [cytosol] | several | - | - | -
Transport into the Mitochondria from Cytosol (Carnitine) | O-propanoylcarnitine [cytosol] ⇌ O-propanoylcarnitine [mitochondria] | several | - | V3C99_009636 | -
Peroxisomal Lumped Long Chain Fatty Acid Oxidation | 3 CoA + 2 FAD + 3 H2O + 3 NAD+ + Pristanoyl Coenzyme A → acetyl-CoA + 2 FADH2 + 5 H+ + 3 NADH + 2 propanoyl-CoA + 4,8-Dimethylnonanoyl Coenzyme A | peroxisome | 3.1.4.17 | V3C99_007326 and V3C99_011642 and V3C99_013974 | -
Carnitine Dimethyl Nonanoyl Transferase, Revsible, Peroxisomal | L-carnitine + 4,8-Dimethylnonanoyl Coenzyme A ⇌ CoA + 4,8-dimethylnonanoylcarnitine | peroxisome | 2.3.1.7 | V3C99_012483 or V3C99_013759 | -
Pentadecanoate Transport into the Mitochondria | pentadecanoylcarnitine [cytosol] ⇌ pentadecanoylcarnitine [mitochondria] | several | 4.2.1.17 | V3C99_009636 | -
Transport into the Mitochondria (Carnitine) | (6Z,9Z,12Z,15Z)-octadecatetraenoylcarnitine [cytosol] ⇌ (6Z,9Z,12Z,15Z)-octadecatetraenoylcarnitine [mitochondria] | several | 2.4.99.7 | V3C99_009636 | -
Transport into the Mitochondria (Carnitine) | (9Z,12Z,15Z,18Z,21Z)-tetracosapentaenoylcarnitine [cytosol] ⇌ (9Z,12Z,15Z,18Z,21Z)-tetracosapentaenoylcarnitine [mitochondria] | several | - | V3C99_009636 | -
Transport into the Mitochondria (Carnitine) | (6Z,9Z,12Z,15Z,18Z)-tetracosapentaenoylcarnitine [cytosol] ⇌ (6Z,9Z,12Z,15Z,18Z)-tetracosapentaenoylcarnitine [mitochondria] | several | 3.6.1.15 | V3C99_009636 | -
Transport into the Mitochondria (Carnitine) | (9Z,12Z,15Z,18Z)-tetracosatetraenoylcarnitine [cytosol] ⇌ (9Z,12Z,15Z,18Z)-tetracosatetraenoylcarnitine [mitochondria] | several | - | V3C99_009636 | -
Transport into the Mitochondria (Carnitine) | (5Z,8Z,11Z,14Z,17Z)-eicosapentaenoylcarnitine [cytosol] ⇌ (5Z,8Z,11Z,14Z,17Z)-eicosapentaenoylcarnitine [mitochondria] | several | 1.11.1.7 | V3C99_009636 | -
Transport into the Mitochondria (Carnitine) | tetradecenoylcarnitine(5) [cytosol] ⇌ tetradecenoylcarnitine(5) [mitochondria] | several | 2.7.1.28 | V3C99_009636 | -
Trans-Hexadec-2-Enoyl Coenzyme A Reductase | NADP+ + palmitoyl-CoA ⇌ (2E)-hexadecenoyl-CoA + H+ + NADPH | mitochondria | 1.3.1.38 | V3C99_011064 or V3C99_011065 | -
Trans-Hex-2-Enoyl Coenzyme A Reductase | (2E)-hexenoyl-CoA + H+ + NADPH ⇌ hexanoyl-CoA + NADP+ | mitochondria | 1.3.1.38 | V3C99_011064 or V3C99_011065 | -
Fatty Acid Beta Oxidation (C6->C4), Mitochondrial | CoA + FAD + H2O + hexanoyl-CoA + NAD+ → acetyl-CoA + butyryl-CoA + FADH2 + H+ + NADH | mitochondria | - | V3C99_000507 and V3C99_004001 and V3C99_018939 | 20195903, 20490924, 17143551
Acetyl Coenzyme A C-Acyltransferase | CoA + 3-Oxo-Cis-8-Tetradecenoyl Coenzyme A ⇌ acetyl-CoA + Cis-6-Dodecenoyl Coenzyme A | mitochondria | 2.3.1.16 | V3C99_000507 or V3C99_002456 or V3C99_005832 | -
Acyl Coenzyme A Oxidase | O2 + Cis-6-Dodecenoyl Coenzyme A → H2O2 + trans,cis-lauro-2,6-dienoyl-CoA | mitochondria | 1.3.3.6 | V3C99_009513 or V3C99_009514 | -
Fatty Acid Beta Oxidation (C4->C2), Mitochondrial | butyryl-CoA + CoA + FAD + H2O + NAD+ → 2 acetyl-CoA + FADH2 + H+ + NADH | mitochondria | - | V3C99_000507 and V3C99_004001 and V3C99_018939 | 20195903, 20490924, 17143551
Long-Chain-Fatty-Acid---Coa Ligase | ATP + CoA + palmitolate → AMP + PPi + (2E)-hexadecenoyl-CoA | endoplasmic reticulum | 6.2.1.3 | V3C99_008910 or V3C99_019229 | -
Long-Chain-Fatty-Acid---Coa Ligase | ATP + CoA + palmitolate → AMP + PPi + (2E)-hexadecenoyl-CoA | cytosol | 6.2.1.3 | V3C99_008910 or V3C99_019229 | -
Carnitine O-Palmitoyltransferase | L-carnitine + (2E)-hexadecenoyl-CoA ⇌ CoA + hexadecenoylcarnitine(9) | cytosol | 2.3.1.21 | V3C99_010763 | -
C161 Transport into the Mitochondria | hexadecenoylcarnitine(9) [cytosol] ⇌ hexadecenoylcarnitine(9) [mitochondria] | several | 2.3.1.21 | V3C99_009636 | -
Long-Chain-Fatty-Acid---Coa Ligase | ATP + CoA + 8 H+ + stearidonic acid → AMP + PPi + stearoyl-CoA | endoplasmic reticulum | 6.2.1.3 | V3C99_008910 or V3C99_019229 | -
Long-Chain-Fatty-Acid---Coa Ligase | ATP + CoA + linolenate → AMP + gamma-linolenoyl-CoA + PPi | endoplasmic reticulum | 6.2.1.3 | V3C99_008910 or V3C99_019229 | -
MAR03393 | gamma-linolenoyl-CoA + H+ + malonyl-CoA → CO2 + CoA + 3-oxo-dihomo-gamma-linolenoyl-CoA | endoplasmic reticulum | 3.3.2.9 | V3C99_007688 | -
Active Transport | L-carnitine [mitochondria] + propanoyl-CoA [cytosol] ⇌ L-carnitine [cytosol] + propanoyl-CoA [mitochondria] | several | - | - | -
Transport of Octadecenoyl Coenzyme A into Mitochondrial Matrix | L-carnitine + oleoyl-CoA ⇌ CoA + octadecenoylcarnitine(5) | cytosol | 2.3.1.21 | V3C99_010763 | -
C181 Transport into the Mitochondria | octadecenoylcarnitine(5) [cytosol] ⇌ octadecenoylcarnitine(5) [mitochondria] | several | 2.3.1.21 | V3C99_009636 | -
Carnitine O-Palmitoyltransferase | L-carnitine + linolenoyl-CoA ⇌ CoA + Alpha-Linolenyl Carnitine | cytosol | 2.3.1.21 | V3C99_010763 | -
Transport into the Mitochondria (Carnitine) | Alpha-Linolenyl Carnitine [cytosol] ⇌ Alpha-Linolenyl Carnitine [mitochondria] | several | - | V3C99_009636 | -
Production of Decanoylcarnitine | decanoyl-CoA + L-carnitine ⇌ CoA + Decanoyl Carnitine | cytosol | - | V3C99_010763 | -
Production of Decenoylcarnitine | L-carnitine + Decenoyl Coenzyme A ⇌ CoA + Decenoyl Carnitine | cytosol | - | V3C99_010763 | -
Production of Decadienoylcarnitine | L-carnitine + Decadienoyl Coenzyme A ⇌ CoA + Decadienoyl Carnitine | cytosol | - | V3C99_010763 | -
Production of Sebacoylcarnitine | L-carnitine + Sebacoyl Coenzyme A ⇌ CoA + Sebacoyl Carnitine | cytosol | - | V3C99_010763 | -
Transport of Sebacoyl Carnitine into Cytosol | Sebacoyl Carnitine [peroxisome] ⇌ Sebacoyl Carnitine [cytosol] | several | - | V3C99_009636 | -
Production of 3-Ohdecanoylcarnitinec | L-carnitine + (S)-hydroxydecanoyl-CoA ⇌ CoA + 3-Hydroxydecanoylcarnitine | cytosol | - | V3C99_010763 | -
Production of Dodecenoylcarnitine | L-carnitine + (2E)-dodecenoyl-CoA ⇌ CoA + Dodecenoyl Carnitine | cytosol | - | V3C99_010763 | -
Production of 3-Ohdodecanoylcarnitinec | L-carnitine + (S)-3-hydroxydodecanoyl-CoA ⇌ CoA + 3-Hydroxydodecanoylcarnitine | cytosol | - | V3C99_010763 | -
Production of Tetradecenoylcarnitine | L-carnitine + Tetradecenoyl Coenzyme A ⇌ CoA + Tetradecenoyl Carnitine | cytosol | - | V3C99_010763 | -
Production of 3-Hydroxytetradecenoyl Carnitine | L-carnitine + 3-Hydroxy Tetradecenoyl-7 Coenzyme A ⇌ CoA + 3-Hydroxy Tetradecenoyl-7-Carnitine | cytosol | - | V3C99_010763 | -
Production of Tetradecadienoylcarnitine | L-carnitine + Tetradecadienoyl Coenzyme A ⇌ CoA + Tetradecadienoyl Carnitine | cytosol | - | V3C99_010763 | -
Production of 3-Hydroxytetradeca Dienoyl Carnitine | L-carnitine + 3-Hydroxy Trans5,8Tetradecadienoyl Coenzyme A ⇌ CoA + 3-Hydroxy Trans5,8Tetradecadienoyl Carnitine | cytosol | - | V3C99_010763 | -
Production of 3-Hydroxytetradecanoylcarnitine | L-carnitine + (S)-3-hydroxytetradecanoyl-CoA ⇌ CoA + 3-Hydroxy-Tetradecanoyl Carnitine | cytosol | - | V3C99_010763 | -
Production of 3-Hydroxyhexadecenoylcarnitine | L-carnitine + 3-Hydroxyhexadecenoyl Coenzyme A ⇌ CoA + 3-Hydroxyhexadecenoylcarnitine | cytosol | - | V3C99_010763 | -
Production of 3-Hydroxy Hexadecadienoyl Carnitine | L-carnitine + 3-Hydroxy Trans7,10-Hexadecadienoyl Coenzyme A ⇌ CoA + 3-Hydroxy Trans7,10-Hexadecadienoyl Carnitine | cytosol | - | V3C99_010763 | -
Production of Hexadecanedioylcarnitine | L-carnitine + Hexadecanedioyl Coenzyme A ⇌ CoA + Hexadecanedioic Acid Mono-L-Carnitine Ester | cytosol | - | V3C99_010763 | -
Production of 3-Hydroxyhexadecanoylcarnitinec | L-carnitine + 3-Hydroxyhexadecanoyl Coenzyme A ⇌ CoA + 3-Hydroxyhexadecanoylcarnitine | cytosol | - | V3C99_010763 | -
Production of 3-Hydroxyoctadecenoylcarnitinec | L-carnitine + 3-Hydroxyoctadecenoyl Coenzyme A ⇌ CoA + 3-Hydroxy-Octadecenoyl Carnitine | cytosol | - | V3C99_010763 | -
Production of 3-Hydroxyoctadecadienoylcarnitine | L-carnitine + 3-Hydroxyoctadecadienoyl Coenzyme A ⇌ CoA + 3-Hydroxyoctadecadienoylcarnitine | cytosol | - | V3C99_010763 | -
Production of 3-Hydroxyoctadecanoylcarnitine | L-carnitine + (S)-3-Hydroxyoctadecanoyl Coenzyme A ⇌ CoA + 3-Hydroxyoctadecanoyl Carnitine | cytosol | - | V3C99_010763 | -
Production of 3-Hydroxybytyryl Carnitinec | L-carnitine + (R)-3-hydroxybutanoyl-CoA ⇌ CoA + 3-Hydroxy Butyryl Carnitine | cytosol | - | V3C99_010763 | -
Production of Isovalerylcarnitine | L-carnitine + isovaleryl-CoA ⇌ CoA + Isovaleryl Carnitine | cytosol | - | V3C99_010763 | -
Production of Tiglylcarnitine | L-carnitine + tiglyl-CoA ⇌ CoA + Tiglyl Carnitine | cytosol | - | V3C99_010763 | -
Production of Hexanoylcarnitine | hexanoyl-CoA + L-carnitine ⇌ CoA + Hexanoyl Carnitine | cytosol | - | V3C99_010763 | -
Production of Adipoylcarnitine | L-carnitine + Adipoyl Coenzyme A ⇌ CoA + Adipoyl Carnitine | cytosol | - | V3C99_010763 | -
Transport of Adipoyl Carnitine into Cytosol | Adipoyl Carnitine [peroxisome] ⇌ Adipoyl Carnitine [cytosol] | several | - | V3C99_009636 | -
Production of Ocetenoylcarnitine | L-carnitine + Octenoyl Coenzyme A ⇌ CoA + Octenoyl Carnitine | cytosol | - | V3C99_010763 | -
Production of Suberylcarnitine | L-carnitine + Suberyl Coenzyme A ⇌ CoA + Suberyl Carnitine | cytosol | - | V3C99_010763 | -
Transport of Suberyl Carnitine into Cytosol | Suberyl Carnitine [peroxisome] ⇌ Suberyl Carnitine [cytosol] | several | - | V3C99_009636 | -
Formation of Dodecanedioyl Carnitine | L-carnitine + Dodecanedioyl Coenzyme A ⇌ CoA + Dodecanedioyl Carnitine | cytosol | - | V3C99_010763 | -
Transport of Dodecanedioyl Carnitine into Cytosol | Dodecanedioyl Carnitine [peroxisome] ⇌ Dodecanedioyl Carnitine [cytosol] | several | - | V3C99_009636 | -
Succ->C4Dcc | L-carnitine + succinyl-CoA ⇌ CoA + Succinyl Carnitine | cytosol | - | V3C99_010763 | -
Transport of Succinyl Carnitine into Cytosol | Succinyl Carnitine [peroxisome] ⇌ Succinyl Carnitine [cytosol] | several | - | V3C99_009636 | -
Production of Glutaryl Carnitine | H+ + L-carnitine + glutaryl-CoA ⇌ CoA + Glutaryl Carnitine | cytosol | - | V3C99_010763 | -
(3-Hydroxyisovalerylcoa->3-Hydroxyisovalerylcarnitine) | L-carnitine + 3-Hydroxyisovaleryl Coenzyme A ⇌ CoA + 3-Hydroxy-Isovaleryl Carnitine | cytosol | - | V3C99_010763 | -
Transport of 11-Octadecenoyl Carnitine into the Mitochondrial Matrix | L-carnitine + 11-Octadecenoyl Coenzyme A ⇌ CoA + 11-Octadecenoyl Carnitine | cytosol | - | V3C99_010763 | -
Transport of 11-Octadecenoyl Carnitine into the Mitochondrial Matrix | 11-Octadecenoyl Carnitine [cytosol] ⇌ 11-Octadecenoyl Carnitine [mitochondria] | several | - | V3C99_009636 | -
Transport of Octadecenoyl Coenzyme A into Mitochondrial Matrix | L-carnitine + Octadecenoyl Coenzyme A ⇌ CoA + Octadecenoyl Carnitine (Hypothetical, Position Of Double Bond Unknown) | cytosol | - | V3C99_010763 | -
Transport of Octadecenoyl Coenzyme A into Mitochondrial Matrix | Octadecenoyl Carnitine (Hypothetical, Position Of Double Bond Unknown) [cytosol] ⇌ Octadecenoyl Carnitine (Hypothetical, Position Of Double Bond Unknown) [mitochondria] | several | - | V3C99_009636 | -
Long-Chain-Acyl Coenzyme A Dehydrogenase | 3-oxooleoyl-CoA + CoA → acetyl-CoA + palmitoleoyl-CoA | mitochondria | 2.3.1.86 | (V3C99_000507 and V3C99_002456) or V3C99_002456 | -
Fatty Acid Beta Oxidation (C16:1->C14:1), Mitochondrial | CoA + FAD + H2O + NAD+ + palmitoleoyl-CoA → acetyl-CoA + FADH2 + H+ + NADH + 7-Tetradecenoyl Coenzyme A | mitochondria | - | V3C99_002456 and V3C99_005832 and V3C99_013637 | -
Fatty Acid Beta Oxidation (C14:1->C12:1), Mitochondrial | CoA + FAD + H2O + NAD+ + 7-Tetradecenoyl Coenzyme A → acetyl-CoA + FADH2 + H+ + NADH + 5-Dodecenoyl Coenzyme A | mitochondria | - | V3C99_002456 and V3C99_005832 and V3C99_013637 | -
Fatty Acid Beta Oxidation (C12:1->C10:1), Mitochondrial | CoA + FAD + H2O + NAD+ + 5-Dodecenoyl Coenzyme A → acetyl-CoA + FADH2 + H+ + NADH + trans-3-decenoyl-CoA | mitochondria | - | V3C99_000507 and V3C99_004001 and V3C99_018939 | -
Fatty Acid Beta Oxidation (C14:1->C14:1Oh), Mitochondrial | FAD + H2O + 7-Tetradecenoyl Coenzyme A → FADH2 + 3-Hydroxy Tetradecenoyl-7 Coenzyme A | mitochondria | - | V3C99_005832 and V3C99_013637 | -
Transport of 3-Hydroxytetradecenoyl Coenzyme A from Mitochondria into Cytosol | 3-Hydroxy Tetradecenoyl-7 Coenzyme A [mitochondria] ⇌ 3-Hydroxy Tetradecenoyl-7 Coenzyme A [cytosol] | several | - | V3C99_005162 | -
Production of 3-Hydroxyhexadecenoylcoa | FAD + H2O + palmitoleoyl-CoA → FADH2 + 3-Hydroxyhexadecenoyl Coenzyme A | mitochondria | - | V3C99_005832 and V3C99_013637 | -
Transport of 3-Hydroxyhexadecenoylcoa from Mitochondria into the Cytosol | 3-Hydroxyhexadecenoyl Coenzyme A [mitochondria] ⇌ 3-Hydroxyhexadecenoyl Coenzyme A [cytosol] | several | - | V3C99_005162 | -
3-Hydroxyacyl Coenzyme A Dehydrogenase | NAD+ + (3S)-3-hydroxylinoleoyl-CoA ⇌ H+ + NADH + 3-oxolinoleoyl-CoA | cytosol | 1.1.1.35 | - | -
Long-Chain-Fatty-Acid- Coenzyme A Ligase | ATP + CoA + linoleate → AMP + linoleoyl-CoA + PPi | mitochondria | 6.2.1.3 | V3C99_008910 or V3C99_019229 | -
Fatty Acid Beta Oxidation (C18:2->C16:2), Mitochondrial | CoA + FAD + H2O + linoleoyl-CoA + NAD+ → acetyl-CoA + FADH2 + H+ + NADH + 7,10-Hexadecadienoyl Coenzyme A | mitochondria | - | V3C99_002456 and V3C99_005832 and V3C99_013637 | -
Fatty Acid Beta Oxidation (C16:2->C14:2), Mitochondrial | CoA + FAD + H2O + NAD+ + 7,10-Hexadecadienoyl Coenzyme A → acetyl-CoA + FADH2 + H+ + NADH + 5,8-Tetradecadienoyl Coenzyme A | mitochondria | - | V3C99_002456 and V3C99_005832 and V3C99_013637 | 20195903, 20490924, 17143551
Fatty Acid Beta Oxidation (C14:2->C12:2), Mitochondrial | CoA + FAD + H2O + NAD+ + 5,8-Tetradecadienoyl Coenzyme A → acetyl-CoA + FADH2 + H+ + NADH + 3,6-Dodecadienoyl Coenzyme A | mitochondria | - | V3C99_002456 and V3C99_005832 and V3C99_013637 | 20195903, 20490924, 17143551
Fatty Acid Beta Oxidation (C18:2->C18:2Oh), Mitochondrial | FAD + H2O + linoleoyl-CoA → FADH2 + 3-Hydroxyoctadecadienoyl Coenzyme A | mitochondria | - | V3C99_005832 and V3C99_013637 | -
Transport of 3-Hydroxyoctadecadienoyl Coenzyme A from Mitochondria into Cytosol | 3-Hydroxyoctadecadienoyl Coenzyme A [mitochondria] ⇌ 3-Hydroxyoctadecadienoyl Coenzyme A [cytosol] | several | - | V3C99_005162 | -
Long-Chain-Fatty-Acid- Coenzyme A Ligase | ATP + CoA + linoleate → AMP + linoleoyl-CoA + PPi | peroxisome | 6.2.1.3 | V3C99_008910 or V3C99_019229 | -
Palmitoyl Coenzyme A:L-Carnitine O-Palmitoyltransferase | L-carnitine + linoleoyl-CoA → CoA + linoleic-carnitine | peroxisome | 2.3.1.21 | V3C99_010763 | -
3-Hydroxyacyl Coenzyme A Dehydrogenase | NAD+ + (3S)-3-hydroxy-cis,cis-palmito-7,10-dienoyl-CoA ⇌ H+ + NADH + 3-oxo-cis,cis-7,10-hexadecadienoyl-CoA | cytosol | 1.1.1.35 | - | -
3-Hydroxyacyl Coenzyme A Dehydrogenase | NAD+ + 3(S)-hydroxy-(5Z,8Z)-tetradecadienoyl-CoA ⇌ H+ + NADH + 3-oxo-cis,cis-5,8-tetradecadienoyl-CoA | cytosol | 1.1.1.35 | - | -
3-Hydroxyacyl Coenzyme A Dehydrogenase | NAD+ + (3S)-3-hydroxydodec-cis-6-enoyl-CoA ⇌ H+ + NADH + 3-oxolaur-6-cis-enoyl-CoA | cytosol | 1.1.1.35 | - | -
3-Hydroxyacyl Coenzyme A Dehydrogenase | NAD+ + (S)-3-hydroxypalmitoleoyl-CoA ⇌ H+ + NADH + 3-oxopalmitoleoyl-CoA | cytosol | 1.1.1.35 | - | -
3-Hydroxyacyl Coenzyme A Dehydrogenase | NAD+ + cis-(3S)-hydroxytetradec-7-enoyl-CoA ⇌ H+ + NADH + 3-oxomyrist-7-enoyl-CoA | cytosol | 1.1.1.35 | - | -
3-Hydroxyacyl Coenzyme A Dehydrogenase | NAD+ + 3(S)-3-Hydroxydodecen-(5Z)-Oyl Coenzyme A ⇌ H+ + NADH + 3-Oxolaur-Cis-5-Enoyl Coenzyme A | cytosol | 1.1.1.35 | - | -
Long-Chain-Fatty-Acid- Coenzyme A Ligase | ATP + CoA + palmitolate → AMP + palmitoleoyl-CoA + PPi | mitochondria | 6.2.1.3 | V3C99_008910 or V3C99_019229 | -
Long-Chain-Fatty-Acid- Coenzyme A Ligase | ATP + CoA + palmitolate → AMP + palmitoleoyl-CoA + PPi | peroxisome | 6.2.1.3 | V3C99_008910 or V3C99_019229 | -
MAR03291 | FADH2 + Trans,Cis-Dodeca-2,5-Dienoyl Coenzyme A ⇌ (5Z)-dodecenoyl-CoA + FAD | mitochondria | 1.3.99.3 | V3C99_009513 or V3C99_009514 or V3C99_014903 or V3C99_014905 | -
MAR03295 | FADH2 + Trans,Cis-Dodeca-2,5-Dienoyl Coenzyme A ⇌ (5Z)-dodecenoyl-CoA + FAD | peroxisome | 1.3.99.3 | V3C99_007326 or V3C99_009513 or V3C99_009514 | -
Enoyl Coenzyme A Hydratase | H2O + Trans,Cis-Dodeca-2,5-Dienoyl Coenzyme A ⇌ 3(S)-3-Hydroxydodecen-(5Z)-Oyl Coenzyme A | mitochondria | 4.2.1.17 | V3C99_002456 or V3C99_004001 or V3C99_005832 or V3C99_013974 | -
3-Hydroxyacyl Coenzyme A Dehydrogenase | NAD+ + 3(S)-3-Hydroxydodecen-(5Z)-Oyl Coenzyme A ⇌ H+ + NADH + 3-Oxolaur-Cis-5-Enoyl Coenzyme A | mitochondria | 1.1.1.35 | V3C99_002456 or V3C99_005832 or V3C99_009075 or V3C99_011642 or V3C99_013974 or V3C99_018939 | -
Enoyl Coenzyme A Hydratase | H2O + Trans,Cis-Dodeca-2,5-Dienoyl Coenzyme A ⇌ 3(S)-3-Hydroxydodecen-(5Z)-Oyl Coenzyme A | peroxisome | 4.2.1.17 | V3C99_013974 | -
3-Hydroxyacyl Coenzyme A Dehydrogenase | NAD+ + 3(S)-3-Hydroxydodecen-(5Z)-Oyl Coenzyme A ⇌ H+ + NADH + 3-Oxolaur-Cis-5-Enoyl Coenzyme A | peroxisome | 1.1.1.35 | V3C99_011642 or V3C99_013974 | -
Acyl Coenzyme A Oxidase | arachidonyl-CoA + O2 → 2-trans-cis,cis,cis,cis-4,8,11,14-eicosapentaenoyl-CoA + H2O2 | mitochondria | 1.3.3.6 | V3C99_009513 or V3C99_009514 | -
Acyl Coenzyme A Oxidase | cis,cis-myristo-5,8-dienoyl-CoA + O2 → H2O2 + trans-2-cis,cis-5,8-tetradecatrienoyl-CoA | mitochondria | 1.3.3.6 | V3C99_009513 or V3C99_009514 | -
Dodecenoyl Coenzyme A Isomerase | trans-2-cis,cis-5,8-tetradecatrienoyl-CoA ⇌ (3E,5Z,8Z)-Tetradecatrienoyl Coenzyme A | mitochondria | 5.3.3.8 | V3C99_013502 or V3C99_013974 | -
MAR03376 | (3E,5Z,8Z)-Tetradecatrienoyl Coenzyme A ⇌ Trans-2-Cis,Cis-4,8-Tetradecatrienoyl Coenzyme A | mitochondria | 2.3.1.16 | V3C99_011883 | -
2,4-Dienoyl Coenzyme A Reductase (NADPH) | H+ + NADPH + Trans-2-Cis,Cis-4,8-Tetradecatrienoyl Coenzyme A ⇌ NADP+ + Trans-3-Cis-8-Tetradecadienoyl Coenzyme A | mitochondria | 1.3.1.34 | V3C99_011015 | -
Dodecenoyl Coenzyme A Isomerase | Trans-2-Cis-8-Tetradecadienoyl Coenzyme A ⇌ Trans-3-Cis-8-Tetradecadienoyl Coenzyme A | mitochondria | 5.3.3.8 | V3C99_013502 or V3C99_013974 | -
Enoyl Coenzyme A Hydratase | H2O + Trans-2-Cis-8-Tetradecadienoyl Coenzyme A ⇌ (3S)-3-Hydroxy-Cis-8-Tetradecenoyl Coenzyme A | mitochondria | 4.2.1.17 | V3C99_002456 or V3C99_004001 or V3C99_005832 or V3C99_013974 | -
3-Hydroxyacyl Coenzyme A Dehydrogenase | NAD+ + (3S)-3-Hydroxy-Cis-8-Tetradecenoyl Coenzyme A ⇌ H+ + NADH + 3-Oxo-Cis-8-Tetradecenoyl Coenzyme A | mitochondria | 1.1.1.35 | V3C99_009075 or V3C99_011642 or V3C99_013974 or V3C99_018939 | -
Phytanoyl Coenzyme A Dioxygenase | AKG + O2 + 3(S)-Phytanoyl Coenzyme A → CO2 + succinate + 3(S)-2-Hydroxyphytanoyl Coenzyme A | peroxisome | 1.14.11.18 | V3C99_008294 | -
MAR03385 | 3(S)-2-Hydroxyphytanoyl Coenzyme A ⇌ 2(S)-pristanal + formyl-CoA | peroxisome | 1.2.1.3 | V3C99_011030 | -
Long-Chain-Aldehyde Dehydrogenase | 2(S)-pristanal + H2O + NAD+ ⇌ 2 H+ + NADH + pristanic acid | peroxisome | 1.2.1.48 | V3C99_008294 | -
Long-Chain-Fatty-Acid- Coenzyme A Ligase | ATP + CoA + pristanic acid → (2S)-pristanoyl-CoA + AMP + PPi | peroxisome | 6.2.1.3 | V3C99_008910 or V3C99_019229 | -
Phytanate- Coenzyme A Ligase | ATP + CoA + phytanic acid → AMP + PPi + 3(S)-Phytanoyl Coenzyme A | cytosol | 6.2.1.24 | - | -
MAR03399 | (6Z,9Z,12Z,15Z)-octadecatetraenoyl-CoA + H+ + malonyl-CoA → CO2 + CoA + 3-keto-eicosa-8,11,14,17-all-cis-tetraenoyl-CoA | endoplasmic reticulum | 3.3.2.9 | V3C99_007688 | -
MAR03401 | H+ + NADPH + 3-keto-eicosa-8,11,14,17-all-cis-tetraenoyl-CoA ⇌ NADP+ + 3(S)-hydroxy-all-cis-8,11,14,17-eicosatetraenoyl-CoA | endoplasmic reticulum | 3.1.3.59 | V3C99_009904 | -
MAR03402 | 3(S)-hydroxy-all-cis-8,11,14,17-eicosatetraenoyl-CoA ⇌ H2O + eicosa-(2E,8Z,11Z,14Z,17Z)-pentaenoyl-CoA | endoplasmic reticulum | - | V3C99_009904 | -
MAR03395 | H+ + NADPH + eicosa-(2E,8Z,11Z,14Z,17Z)-pentaenoyl-CoA ⇌ (8Z,11Z,14Z,17Z)-eicosatetraenoyl-CoA + NADP+ | endoplasmic reticulum | - | V3C99_009904 | -
MAR03500 | (8Z,11Z,14Z,17Z)-eicosatetraenoyl-CoA + H+ + malonyl-CoA → CO2 + CoA + 3-oxo-docosa-10,13,16,19-all-cis-tetraenoyl-CoA | endoplasmic reticulum | - | V3C99_007688 | -
MAR03502 | H+ + NADPH + 3-oxo-docosa-10,13,16,19-all-cis-tetraenoyl-CoA ⇌ NADP+ + 3(S)-hydroxy-docosa-10,13,16,19-all-cis-tetraenoyl-CoA | endoplasmic reticulum | 6.2.1.3 | V3C99_009904 | -
MAR03504 | 3(S)-hydroxy-docosa-10,13,16,19-all-cis-tetraenoyl-CoA ⇌ H2O + trans,cis,cis,cis,cis-2,10,13,16,19-docosapentaenoyl-CoA | endoplasmic reticulum | - | V3C99_009904 | -
MAR03499 | H+ + NADPH + trans,cis,cis,cis,cis-2,10,13,16,19-docosapentaenoyl-CoA ⇌ 10,13,16,19-docosatetraenoyl-CoA + NADP+ | endoplasmic reticulum | 1.1.1.35 | V3C99_009904 | -
MAR03516 | 10,13,16,19-docosatetraenoyl-CoA + H+ + malonyl-CoA → CO2 + CoA + 3-oxo-tetracosa-12,15,18,21-all-cis-tetraenoyl-CoA | endoplasmic reticulum | - | V3C99_007688 | -
MAR03518 | H+ + NADPH + 3-oxo-tetracosa-12,15,18,21-all-cis-tetraenoyl-CoA ⇌ NADP+ + 3(S)-hydroxy-tetracosa-12,15,18,21-all-cis-tetraenoyl-CoA | endoplasmic reticulum | - | V3C99_009904 | -
MAR03479 | 3(S)-hydroxy-tetracosa-12,15,18,21-all-cis-tetraenoyl-CoA ⇌ H2O + 2-trans-9,12,15,18-all-cis-tetracosapentaenoyl-CoA | endoplasmic reticulum | - | V3C99_009904 | -
MAR03442 | H+ + NADPH + 2-trans-9,12,15,18-all-cis-tetracosapentaenoyl-CoA ⇌ (9Z,12Z,15Z,18Z)-tetracosatetraenoyl-CoA + NADP+ | endoplasmic reticulum | - | V3C99_009904 | -
MAR03535 | 3(S)-hydroxy-tetracosa-12,15,18,21-all-cis-tetraenoyl-CoA ⇌ H2O + trans,cis,cis,cis,cis-2,12,15,18,21-tetracosapentaenoyl-CoA | endoplasmic reticulum | - | V3C99_009904 | -
MAR03507 | H+ + NADPH + trans,cis,cis,cis,cis-2,12,15,18,21-tetracosapentaenoyl-CoA ⇌ 12,15,18,21-tetracosatetraenoyl-CoA + NADP+ | endoplasmic reticulum | - | V3C99_009904 | -
MAR03474 | H+ + NADPH + 3-oxo-tetracosa-9,12,15,18-all-cis-tetraenoyl-CoA ⇌ NADP+ + 3(S)-hydroxy-tetracosa-12,15,18,21-all-cis-tetraenoyl-CoA | endoplasmic reticulum | 6.2.1.3 | V3C99_009904 | -
MAR03404 | (5Z,8Z,11Z,14Z,17Z)-eicosapentaenoyl-CoA + H+ + malonyl-CoA → CO2 + CoA + 3-oxo-docosa-7,10,13,16,19-all-cis-pentaenoyl-CoA | endoplasmic reticulum | 1.2.1.48 | V3C99_007688 | -
MAR03405 | H+ + NADPH + 3-oxo-docosa-7,10,13,16,19-all-cis-pentaenoyl-CoA ⇌ NADP+ + 3(S)-hydroxy-docosa-7,10,13,16,19-all-cis-pentaenoyl-CoA | endoplasmic reticulum | 6.2.1.24 | V3C99_009904 | -
MAR03410 | 3(S)-hydroxy-docosa-7,10,13,16,19-all-cis-pentaenoyl-CoA ⇌ H2O + 2-trans-7,10,13,16,19-all-cis-docosahexaenoyl-CoA | endoplasmic reticulum | 1.2.1.48 | V3C99_009904 | -
MAR03403 | H+ + NADPH + 2-trans-7,10,13,16,19-all-cis-docosahexaenoyl-CoA ⇌ (7Z,10Z,13Z,16Z,19Z)-docosapentaenoyl-CoA + NADP+ | endoplasmic reticulum | 1.14.11.18 | V3C99_009904 | -
MAR03415 | (7Z,10Z,13Z,16Z,19Z)-docosapentaenoyl-CoA + H+ + malonyl-CoA → CO2 + CoA + 3-oxo-all-cis-6,9,12,15,18-tetracosapentaenoyl-CoA | endoplasmic reticulum | 1.1.1.35 | V3C99_007688 | -
MAR03417 | H+ + NADPH + 3-oxo-all-cis-6,9,12,15,18-tetracosapentaenoyl-CoA ⇌ NADP+ + 3(S)-hydroxy-tetracosa-9,12,15,18,21-all-cis-pentaenoyl-CoA | endoplasmic reticulum | 1.3.3.6 | V3C99_009904 | -
MAR03418 | 3(S)-hydroxy-tetracosa-9,12,15,18,21-all-cis-pentaenoyl-CoA ⇌ H2O + 2-trans-9,12,15,18,21-all-cis-tetracosahexaenoyl-CoA | endoplasmic reticulum | 4.2.1.17 | V3C99_009904 | -
MAR03412 | H+ + NADPH + 2-trans-9,12,15,18,21-all-cis-tetracosahexaenoyl-CoA ⇌ NADP+ + Tetracosa-9,12,15,18,21-All-Cis-Pentaenoyl Coenzyme A | endoplasmic reticulum | - | V3C99_009904 | -
MAR03437 | (4Z,7Z,10Z,13Z,16Z,19Z)-docosahexaenoyl-CoA + 3 H+ + NADPH ⇌ (7Z,10Z,13Z,16Z)-docosatetraenoyl-CoA + NADP+ | cytosol | - | - | -
MAR03439 | (7Z,10Z,13Z,16Z)-docosatetraenoyl-CoA + malonyl-CoA → CO2 + CoA + H+ + 3-oxo-all-cis-6,9,12,15,18-tetracosapentaenoyl-CoA | cytosol | - | V3C99_007688 | -
MAR03443 | arachidonyl-CoA + H+ + malonyl-CoA → CO2 + CoA + 3-oxo-docosa-7,10,13,16-all-cis-tetraenoyl-CoA | endoplasmic reticulum | 1.1.1.145 | V3C99_007688 | -
MAR03451 | H+ + NADPH + 3-oxo-docosa-7,10,13,16-all-cis-tetraenoyl-CoA ⇌ NADP+ + 3(S)-hydroxy-docosa-7,10,13,16-all-cis-tetraenoyl-CoA | endoplasmic reticulum | - | V3C99_009904 | -
MAR03465 | 3(S)-hydroxy-docosa-7,10,13,16-all-cis-tetraenoyl-CoA ⇌ H2O + (2E,7Z,10Z,13Z,16Z)-docosapentaenoyl-CoA | endoplasmic reticulum | - | V3C99_009904 | -
MAR03485 | H+ + linoleoyl-CoA + malonyl-CoA → CO2 + CoA + 3-oxoeicosa-cis,cis-11,14-dienoyl-CoA | endoplasmic reticulum | - | V3C99_007688 | -
MAR03487 | H+ + NADPH + 3-oxoeicosa-cis,cis-11,14-dienoyl-CoA ⇌ NADP+ + (3S)-hydroxy-eicosa-cis,cis-11,14-dienoyl-CoA | endoplasmic reticulum | - | V3C99_009904 | -
MAR03490 | (3S)-hydroxy-eicosa-cis,cis-11,14-dienoyl-CoA ⇌ H2O + trans,cis,cis-2,11,14-eicosatrienoyl-CoA | endoplasmic reticulum | - | V3C99_009904 | -

Subsystem: Fatty acid oxidation